MapMan bin: Nutrient uptake > nitrogen assimilation > systemic nitrogen signalling > signalling polypeptide (CEPD)
Species: Schrenkiella parvula
Database: MapMan bin assignment (PLAZA 5.0)
Identifier: 25.1.1.3
Parent bin: Nutrient uptake > nitrogen assimilation > systemic nitrogen signalling

Genes assigned to this bin (4):
- Sp4g29790
- Sp5g00560
- Sp4g13090
- Sp1g05560
